GMP biosynthesis in Pyronema omphalodes CBS 100304

Class: Purine metabolism. Proteins placed by automatic annotation (unreviewed entries).

Sub-pathway: GMP from XMP (L-Gln route)
Step 1 of 1: GMP synthase (glutamine-hydrolyzing) (EC 6.3.5.2). Genes: PCON_13657 (U4LVT2)
  XMP + L-glutamine + ATP + H2O = GMP + L-glutamate + AMP + diphosphate + 2 H(+) [RHEA:11680]
